A KEGG organism pathway
Organism: Bubalus bubalis (water buffalo) (Eukaryotes > Animals > Mammals > Artiodactyla)
Derived from the reference map by orthology, which does not show that the pathway is active here.

[Genes]
* 102389721: carbonyl reductase [NADPH] 1-like [K00079; EC 1.1.1.184, 1.1.1.189, 1.1.1.197]
* 102414811: carbonyl reductase [NADPH] 1 [K00079; EC 1.1.1.184, 1.1.1.189, 1.1.1.197]
* 102415914: carbonyl reductase [NADPH] 1 [K00079; EC 1.1.1.184, 1.1.1.189, 1.1.1.197]
* 112577647: carbonyl reductase [NADPH] 1 isoform X2 [K00079; EC 1.1.1.184, 1.1.1.189, 1.1.1.197]
* 112577706: carbonyl reductase [NADPH] 1 [K00079; EC 1.1.1.184, 1.1.1.189, 1.1.1.197]
* 112586983: LOW QUALITY PROTEIN: carbonyl reductase [NADPH] 1 [K00079; EC 1.1.1.184, 1.1.1.189, 1.1.1.197]
* 123464543: carbonyl reductase [NADPH] 1-like isoform X2 [K00079; EC 1.1.1.184, 1.1.1.189, 1.1.1.197]
* 123464567: carbonyl reductase [NADPH] 1 [K00079; EC 1.1.1.184, 1.1.1.189, 1.1.1.197]
* 123466176: carbonyl reductase [NADPH] 1 [K00079; EC 1.1.1.184, 1.1.1.189, 1.1.1.197]
* 123466179: carbonyl reductase [NADPH] 1-like isoform X2 [K00079; EC 1.1.1.184, 1.1.1.189, 1.1.1.197]
* 102403863: arylamine N-acetyltransferase [K00622; EC 2.3.1.5]
* 102392295: glucuronosyltransferase [K00699; EC 2.4.1.17]
* 102398161: glucuronosyltransferase [K00699; EC 2.4.1.17]
* 102398239: glucuronosyltransferase [K00699; EC 2.4.1.17]
* 102398438: glucuronosyltransferase [K00699; EC 2.4.1.17]
* 102398807: glucuronosyltransferase [K00699; EC 2.4.1.17]
* 102399410: glucuronosyltransferase [K00699; EC 2.4.1.17]
* 102404752: glucuronosyltransferase [K00699; EC 2.4.1.17]
* 102407350: glucuronosyltransferase [K00699; EC 2.4.1.17]
* 102410098: glucuronosyltransferase [K00699; EC 2.4.1.17]
* 112577697: glucuronosyltransferase [K00699; EC 2.4.1.17]
* 123334365: glucuronosyltransferase [K00699; EC 2.4.1.17]
* MGST2 (102393812): microsomal glutathione S-transferase 2 isoform X1 [K00799; EC 2.5.1.18]
* GSTM3 (102395774): glutathione S-transferase Mu 3 [K00799; EC 2.5.1.18]
* 102396303: glutathione S-transferase Mu 1 isoform X2 [K00799; EC 2.5.1.18]
* 102397004: glutathione S-transferase Mu 1 isoform X3 [K00799; EC 2.5.1.18]
* 102397766: glutathione S-transferase Mu 1-like isoform X2 [K00799; EC 2.5.1.18]
* 102398085: glutathione S-transferase Mu 1 isoform X3 [K00799; EC 2.5.1.18]
* 102399010: glutathione S-transferase A2 isoform X2 [K00799; EC 2.5.1.18]
* 102399334: glutathione S-transferase A4 [K00799; EC 2.5.1.18]
* 102399664: glutathione S-transferase A1 isoform X1 [K00799; EC 2.5.1.18]
* 102399985: glutathione S-transferase A4 isoform X1 [K00799; EC 2.5.1.18]
* MGST1 (102400334): microsomal glutathione S-transferase 1 [K00799; EC 2.5.1.18]
* MGST3 (102402147): microsomal glutathione S-transferase 3 [K00799; EC 2.5.1.18]
* 102402218: glutathione S-transferase theta-3 isoform X1 [K00799; EC 2.5.1.18]
* 102402536: glutathione S-transferase theta-1 isoform X2 [K00799; EC 2.5.1.18]
* 102403194: glutathione S-transferase theta-4 isoform X3 [K00799; EC 2.5.1.18]
* 102412117: glutathione S-transferase omega-1 isoform X1 [K00799; EC 2.5.1.18]
* 102412874: glutathione S-transferase omega-1 isoform X1 [K00799; EC 2.5.1.18]
* GSTO2 (102413434): glutathione S-transferase omega-2 [K00799; EC 2.5.1.18]
* 102413809: glutathione S-transferase A1 isoform X1 [K00799; EC 2.5.1.18]
* 123464952: glutathione S-transferase A1 isoform X1 [K00799; EC 2.5.1.18]
* 102404894: aryl sulfotransferase [K01014; EC 2.8.2.1]
* EPHX1 (102409402): epoxide hydrolase 1 [K01253; EC 3.3.2.9]
* HPGDS (102404824): hematopoietic prostaglandin D synthase isoform X1 [K04097; EC 5.3.99.2, 2.5.1.18]
* 102399021: cytochrome P450 family 1 subfamily A1 [K07408; EC 1.14.14.1]
* 102399561: cytochrome P450 family 1 subfamily A2 [K07409; EC 1.14.14.1]
* 102406111: cytochrome P450 family 1 subfamily B1 [K07410; EC 1.14.14.1]
* 102391944: cytochrome P450 family 2 subfamily C [K07413; EC 1.14.14.1]
* 102392701: cytochrome P450 family 2 subfamily C [K07413; EC 1.14.14.1]
* 102398418: cytochrome P450 family 2 subfamily C [K07413; EC 1.14.14.1]
* 102401059: cytochrome P450 family 2 subfamily C [K07413; EC 1.14.14.1]
* 102401347: cytochrome P450 family 2 subfamily C [K07413; EC 1.14.14.1]
* 102416619: cytochrome P450 family 2 subfamily E1 [K07415; EC 1.14.14.-]
* 102405595: cytochrome P450 family 3 subfamily A [K07424; EC 1.14.14.1]
* 102405926: cytochrome P450 family 3 subfamily A [K07424; EC 1.14.14.1]
* 102406240: cytochrome P450 family 3 subfamily A [K07424; EC 1.14.14.1]
* 102412400: cytochrome P450 family 3 subfamily A [K07424; EC 1.14.14.1]
* 102395145: sulfotransferase 2A1 [K11822; EC 2.8.2.14]
* 102395467: sulfotransferase 2A1 [K11822; EC 2.8.2.14]
* PTGS2 (102416528): prostaglandin G/H synthase 2 [K11987; EC 1.14.99.1]
* GSTK1 (102409242): glutathione S-transferase kappa 1 isoform X1 [K13299; EC 2.5.1.18]
* HSD11B1 (102409054): corticosteroid 11-beta-dehydrogenase isozyme 1 isoform X2 [K15680; EC 1.1.1.146]
* HSD11B1L (102409560): hydroxysteroid 11-beta-dehydrogenase 1-like protein isoform X4 [K15680; EC 1.1.1.146]
* GSTP1 (102391835): glutathione S-transferase P isoform X2 [K23790; EC 2.5.1.18]
* 102395607: glutathione S-transferase P [K23790; EC 2.5.1.18]

Name of this pathway: Chemical carcinogenesis - DNA adducts - Bubalus bubalis (water buffalo)
KEGG pathway bbub05204
Class: Human Diseases > Cancer: overview
